Coenzyme A biosynthesis in Bacillus anthracis

Class: Cofactor biosynthesis. Proteins placed by automatic annotation (unreviewed entries).

Sub-pathway: CoA from (R)-pantothenate
Step 3 of 5: phosphopantothenoylcysteine decarboxylase (EC 4.1.1.36); phosphopantothenate--cysteine ligase (CTP) (EC 6.3.2.5). Genes: coaBC (BA_4007, A0A3P1U9E9), coaBC (GBAA_4007, A0A6L8Q0G8)
  N-[(R)-4-phosphopantothenoyl]-L-cysteine + H(+) = (R)-4'-phosphopantetheine + CO2 [RHEA:16793]
  (R)-4'-phosphopantothenate + L-cysteine + CTP = N-[(R)-4-phosphopantothenoyl]-L-cysteine + CMP + diphosphate + H(+) [RHEA:19397]
